Organism: Acetobacter aceti. Proteins placed by automatic annotation (unreviewed entries).

Sub-pathway: pyridoxine 5'-phosphate from D-erythrose 4-phosphate
Step 4 of 5: 4-hydroxythreonine-4-phosphate dehydrogenase (EC 1.1.1.262). Genes: pdxA (A0U92_05160, A0A1U9KEN2)
  4-(phosphooxy)-L-threonine + NAD(+) = 3-amino-2-oxopropyl phosphate + CO2 + NADH [RHEA:32275]
Step 5 of 5: pyridoxine 5'-phosphate synthase (EC 2.6.99.2). Genes: pdxJ (A0U92_05165, A0A1U9KEM3)
  3-amino-2-oxopropyl phosphate + 1-deoxy-D-xylulose 5-phosphate = pyridoxine 5'-phosphate + phosphate + 2 H2O + H(+) [RHEA:15265]

Pathway: pyridoxine 5'-phosphate biosynthesis (cofactor biosynthesis) in Acetobacter aceti.
